AGORA2 Fructobacillus pseudoficulneus DSM 15468: Fatty acid synthesis
Organism: Fructobacillus pseudoficulneus DSM 15468
76 reactions and 5 genes.

reaction | equation | compartment | EC | gene rule | PMID
3OAS100: 3-oxoacyl-[acyl-carrier-protein] synthase (n-C10:0) | H+ + Malonyl-[acyl-carrier protein] + Octanoyl-ACP (n-C8:0ACP) → 3-Oxodecanoyl-[acyl-carrier protein] + acyl carrier protein + CO2 | cytosol | 2.3.1.41 | (BLW39_RS04140 or BLW39_RS04005) and BLW39_RS03980 | -
3OAR100: 3-oxoacyl-[acyl-carrier-protein] reductase (n-C10:0) | 3-Oxodecanoyl-[acyl-carrier protein] + H+ + NADPH ⇌ (R)-3-Hydroxydecanoyl-[acyl-carrier protein] + NADP+ | cytosol | 1.1.1.100 | BLW39_RS03985 or BLW39_RS02655 | -
3OAS10M11: 10-methyl-undecanoyl-ACPmalonyl-[acyl-carrier-protein] C-acyltransferase (decarboxylating) | 10-methyl-undecanoyl-ACP + H+ + Malonyl-[acyl-carrier protein] → 12-methyl-3-oxo-tridecanoyl-ACP + acyl carrier protein + CO2 | cytosol | 2.3.1.41 | (BLW39_RS04140 or BLW39_RS04005) and BLW39_RS03980 | -
3OAR12M13: 12-methyl-3-oxo-tridecanoyl-ACPNADP+ oxidoreductase | 12-methyl-3-oxo-tridecanoyl-ACP + H+ + NADPH ⇌ 12-methyl-3-hydroxy-tridecanoyl-ACP + NADP+ | cytosol | 1.1.1.100 | BLW39_RS03985 or BLW39_RS02655 | -
3OAS120: 3-oxoacyl-[acyl-carrier-protein] synthase (n-C12:0) | Decanoyl-ACP (n-C10:0ACP) + H+ + Malonyl-[acyl-carrier protein] → 3-Oxododecanoyl-[acyl-carrier protein] + acyl carrier protein + CO2 | cytosol | 2.3.1.41 | BLW39_RS03980 and (BLW39_RS04005 or BLW39_RS04140) | -
3OAR120: 3-oxoacyl-[acyl-carrier-protein] reductase (n-C12:0) | 3-Oxododecanoyl-[acyl-carrier protein] + H+ + NADPH ⇌ (R)-3-Hydroxydodecanoyl-[acyl-carrier protein] + NADP+ | cytosol | 1.1.1.100 | BLW39_RS02655 or BLW39_RS03985 | -
3OAS12M13: 12-methyl-tridecanoyl-ACPmalonyl-[acyl-carrier-protein] C-acyltransferase (decarboxylating) | 12-methyl-tridecanoyl-ACP + H+ + Malonyl-[acyl-carrier protein] → 14-methyl-3-oxo-pentadecanoyl-ACP + acyl carrier protein + CO2 | cytosol | 2.3.1.41 | BLW39_RS03980 and (BLW39_RS04140 or BLW39_RS04005) | -
3OAR14M15: 14-methyl-3-oxo-pentadecanoyl-ACPNADP+ oxidoreductase | 14-methyl-3-oxo-pentadecanoyl-ACP + H+ + NADPH ⇌ 14-methyl-3-hydroxy-pentadecanoyl-ACP + NADP+ | cytosol | 1.1.1.100 | BLW39_RS03985 or BLW39_RS02655 | -
3OAS140: 3-oxoacyl-[acyl-carrier-protein] synthase (n-C14:0) | Dodecanoyl-ACP (n-C12:0ACP) + H+ + Malonyl-[acyl-carrier protein] → 3-Oxotetradecanoyl-[acyl-carrier protein] + acyl carrier protein + CO2 | cytosol | 2.3.1.41 | BLW39_RS03980 and (BLW39_RS04005 or BLW39_RS04140) | -
3OAR140: 3-oxoacyl-[acyl-carrier-protein] reductase (n-C14:0) | 3-Oxotetradecanoyl-[acyl-carrier protein] + H+ + NADPH ⇌ (R)-3-Hydroxytetradecanoyl-[acyl-carrier protein] + NADP+ | cytosol | 1.1.1.100 | BLW39_RS03985 or BLW39_RS02655 | -
3OAS160: 3-oxoacyl-[acyl-carrier-protein] synthase (n-C16:0) | H+ + Malonyl-[acyl-carrier protein] + Myristoyl-ACP (n-C14:0ACP) → 3-Oxohexadecanoyl-[acyl-carrier protein] + acyl carrier protein + CO2 | cytosol | 2.3.1.41 | (BLW39_RS04140 or BLW39_RS04005) and BLW39_RS03980 | -
3OAR160: 3-oxoacyl-[acyl-carrier-protein] reductase (n-C16:0) | 3-Oxohexadecanoyl-[acyl-carrier protein] + H+ + NADPH ⇌ R-3-hydroxypalmitoyl-[acyl-carrier protein] + NADP+ | cytosol | 1.1.1.100 | BLW39_RS02655 or BLW39_RS03985 | -
3OAS180: 3-oxoacyl-[acyl-carrier-protein] synthase (n-C18:0) | H+ + Malonyl-[acyl-carrier protein] + Palmitoyl-ACP (n-C16:0ACP) → 3-Oxooctadecanoyl-[acyl-carrier protein] + acyl carrier protein + CO2 | cytosol | 2.3.1.41 | BLW39_RS03980 and (BLW39_RS04005 or BLW39_RS04140) | -
3OAR180: 3-oxoacyl-[acyl-carrier-protein] reductase (n-C18:0) | 3-Oxooctadecanoyl-[acyl-carrier protein] + H+ + NADPH ⇌ (R)-3-Hydroxyoctadecanoyl-[acyl-carrier protein] + NADP+ | cytosol | 1.1.1.100 | BLW39_RS02655 or BLW39_RS03985 | -
3OAS2M3: 2-methylpropionyl-ACPmalonyl-[acyl-carrier-protein] C-acyltransferase (decarboxylating) | 2-methylpropionyl-ACP,isobutyryl-ACP + H+ + Malonyl-[acyl-carrier protein] → 4-methyl-3-oxo-pentanoyl-ACP + acyl carrier protein + CO2 | cytosol | 2.3.1.41 | (BLW39_RS04140 or BLW39_RS04005) and BLW39_RS03980 | -
3OAR4M5: 4-methyl-3-oxo-pentanoyl-ACPNADP+ oxidoreductase | 4-methyl-3-oxo-pentanoyl-ACP + H+ + NADPH ⇌ 4-methyl-3-hydroxy-pentanoyl-ACP + NADP+ | cytosol | 1.1.1.100 | BLW39_RS03985 or BLW39_RS02655 | -
3OAS3M4: 3-methylbutanoyl-ACPmalonyl-[acyl-carrier-protein] C-acyltransferase (decarboxylating) | 3-methylbutanoyl-ACP,isovaleryl-ACP + H+ + Malonyl-[acyl-carrier protein] → 5-methyl-3-oxo-hexanoyl-ACP + acyl carrier protein + CO2 | cytosol | 2.3.1.41 | (BLW39_RS04140 or BLW39_RS04005) and BLW39_RS03980 | -
3OAR5M6: 5-methyl-3-oxo-hexanoyl-ACPNADP+ oxidoreductase | 5-methyl-3-oxo-hexanoyl-ACP + H+ + NADPH ⇌ 5-methyl-3-hydroxy-hexanoyl-ACP + NADP+ | cytosol | 1.1.1.100 | BLW39_RS03985 or BLW39_RS02655 | -
3HAD5M6: 5-methyl-3-hydroxy-hexanoyl-ACP hydro-lyase | 5-methyl-3-hydroxy-hexanoyl-ACP → 5-methyl-trans-hex-2-enoyl-ACP + H2O | cytosol | 4.2.1.59 | - | -
EAR5M6x: 5-methyl-trans-hex-2-enoyl-ACPNAD+ oxidoreductase (A-specific) | 5-methyl-trans-hex-2-enoyl-ACP + H+ + NADH → 5-methyl-hexanoyl-ACP + NAD+ | cytosol | 1.3.1.9 | - | -
3OAS5M6: 5-methyl-hexanoyl-ACPmalonyl-[acyl-carrier-protein] C-acyltransferase (decarboxylating) | 5-methyl-hexanoyl-ACP + H+ + Malonyl-[acyl-carrier protein] → 7-methyl-3-oxo-octanoyl-ACP + acyl carrier protein + CO2 | cytosol | 2.3.1.41 | (BLW39_RS04140 or BLW39_RS04005) and BLW39_RS03980 | -
3OAR7M8: 7-methyl-3-oxo-octanoyl-ACPNADP+ oxidoreductase | 7-methyl-3-oxo-octanoyl-ACP + H+ + NADPH ⇌ 7-methyl-3-hydroxy-octanoyl-ACP + NADP+ | cytosol | 1.1.1.100 | BLW39_RS02655 or BLW39_RS03985 | -
3HAD7M8: 7-methyl-3-hydroxy-octanoyl-ACP hydro-lyase | 7-methyl-3-hydroxy-octanoyl-ACP → 7-methyl-trans-oct-2-enoyl-ACP + H2O | cytosol | 4.2.1.59 | - | -
EAR7M8x: 7-methyl-trans-oct-2-enoyl-ACPNAD+ oxidoreductase (A-specific) | 7-methyl-trans-oct-2-enoyl-ACP + H+ + NADH → 7-methyl-octanoyl-ACP + NAD+ | cytosol | 1.3.1.9 | - | -
3OAS7M8: 7-methyl-octanoyl-ACPmalonyl-[acyl-carrier-protein] C-acyltransferase (decarboxylating) | 7-methyl-octanoyl-ACP + H+ + Malonyl-[acyl-carrier protein] → 9-methyl-3-oxo-decanoyl-ACP + acyl carrier protein + CO2 | cytosol | 2.3.1.41 | (BLW39_RS04140 or BLW39_RS04005) and BLW39_RS03980 | -
3OAR9M10: 9-methyl-3-oxo-decanoyl-ACPNADP+ oxidoreductase | 9-methyl-3-oxo-decanoyl-ACP + H+ + NADPH ⇌ 9-methyl-3-hydroxy-decanoyl-ACP + NADP+ | cytosol | 1.1.1.100 | BLW39_RS02655 or BLW39_RS03985 | -
3HAD9M10: 9-methyl-3-hydroxy-decanoyl-ACP hydro-lyase | 9-methyl-3-hydroxy-decanoyl-ACP → 9-methyl-trans-dec-2-enoyl-ACP + H2O | cytosol | 4.2.1.59 | - | -
EAR9M10x: 9-methyl-trans-dec-2-enoyl-ACPNAD+ oxidoreductase (A-specific) | 9-methyl-trans-dec-2-enoyl-ACP + H+ + NADH → 9-methyl-decanoyl-ACP + NAD+ | cytosol | 1.3.1.9 | - | -
3OAS9M10: 9-methyl-decanoyl-ACPmalonyl-[acyl-carrier-protein] C-acyltransferase (decarboxylating) | 9-methyl-decanoyl-ACP + H+ + Malonyl-[acyl-carrier protein] → 11-methyl-3-oxo-dodecanoyl-ACP + acyl carrier protein + CO2 | cytosol | 2.3.1.41 | BLW39_RS03980 and (BLW39_RS04005 or BLW39_RS04140) | -
3OAR11M12: 11-methyl-3-oxo-dodecanoyl-ACPNADP+ oxidoreductase | 11-methyl-3-oxo-dodecanoyl-ACP + H+ + NADPH ⇌ 11-methyl-3-hydroxy-dodecanoyl-ACP + NADP+ | cytosol | 1.1.1.100 | BLW39_RS03985 or BLW39_RS02655 | -
3HAD11M12: 11-methyl-3-hydroxy-dodecanoyl-ACP hydro-lyase | 11-methyl-3-hydroxy-dodecanoyl-ACP → 11-methyl-trans-dodec-2-enoyl-ACP + H2O | cytosol | 4.2.1.59 | - | -
EAR11M12x: 11-methyl-trans-dodec-2-enoyl-ACPNAD+ oxidoreductase (A-specific) | 11-methyl-trans-dodec-2-enoyl-ACP + H+ + NADH → 11-methyl-dodecanoyl-ACP + NAD+ | cytosol | 1.3.1.9 | - | -
3OAS11M12: 11-methyl-dodecanoyl-ACPmalonyl-[acyl-carrier-protein] C-acyltransferase (decarboxylating) | 11-methyl-dodecanoyl-ACP + H+ + Malonyl-[acyl-carrier protein] → 13-methyl-3-oxo-tetra-decanoyl-ACP + acyl carrier protein + CO2 | cytosol | 2.3.1.41 | BLW39_RS03980 and (BLW39_RS04005 or BLW39_RS04140) | -
3OAR13M14: 13-methyl-3-oxo-tetra-decanoyl-ACPNADP+ oxidoreductase | 13-methyl-3-oxo-tetra-decanoyl-ACP + H+ + NADPH ⇌ 13-methyl-3-hydroxy-tetra-decanoyl-ACP + NADP+ | cytosol | 1.1.1.100 | BLW39_RS02655 or BLW39_RS03985 | -
3HAD13M14: 13-methyl-3-hydroxy-tetra-decanoyl-ACP hydro-lyase | 13-methyl-3-hydroxy-tetra-decanoyl-ACP → 13-methyl-trans-tetra-dec-2-enoyl-ACP + H2O | cytosol | 4.2.1.59 | - | -
EAR13M14x: 13-methyl-trans-tetra-dec-2-enoyl-ACPNAD+ oxidoreductase (A-specific) | 13-methyl-trans-tetra-dec-2-enoyl-ACP + H+ + NADH → 13-methyl-tetra-decanoyl-ACP + NAD+ | cytosol | 1.3.1.9 | - | -
3OAS13M14: 13-methyl-tetra-decanoyl-ACPmalonyl-[acyl-carrier-protein] C-acyltransferase (decarboxylating) | 13-methyl-tetra-decanoyl-ACP + H+ + Malonyl-[acyl-carrier protein] → 15-methyl-3-oxo-hexa-decanoyl-ACP + acyl carrier protein + CO2 | cytosol | 2.3.1.41 | BLW39_RS03980 and (BLW39_RS04140 or BLW39_RS04005) | -
3OAR15M16: 15-methyl-3-oxo-hexa-decanoyl-ACPNADP+ oxidoreductase | 15-methyl-3-oxo-hexa-decanoyl-ACP + H+ + NADPH ⇌ 15-methyl-3-hydroxy-hexa-decanoyl-ACP + NADP+ | cytosol | 1.1.1.100 | BLW39_RS02655 or BLW39_RS03985 | -
3HAD15M16: 15-methyl-3-hydroxy-hexa-decanoyl-ACP hydro-lyase | 15-methyl-3-hydroxy-hexa-decanoyl-ACP → 15-methyl-trans-hexa-dec-2-enoyl-ACP + H2O | cytosol | 4.2.1.59 | - | -
EAR15M16x: 15-methyl-trans-hexa-dec-2-enoyl-ACPNAD+ oxidoreductase (A-specific) | 15-methyl-trans-hexa-dec-2-enoyl-ACP + H+ + NADH → 15-methyl-hexa-decanoyl-ACP + NAD+ | cytosol | 1.3.1.9 | - | -
3OAS4M3O6: 4-methyl-3-oxo-hexanoyl-ACPmalonyl-[acyl-carrier-protein] C-acyltransferase (decarboxylating) | 2-methylbutanoyl-ACP,2-methylbutyryl-ACP + H+ + Malonyl-[acyl-carrier protein] → 4-methyl-3-oxo-hexanoyl-ACP + acyl carrier protein + CO2 | cytosol | 2.3.1.41 | BLW39_RS03980 and (BLW39_RS04005 or BLW39_RS04140) | -
3OAR4M6: 4-methyl-3-oxo-hexanoyl-ACPNADP+ oxidoreductase | 4-methyl-3-oxo-hexanoyl-ACP + H+ + NADPH ⇌ 4-methyl-3-hydroxy-hexanoyl-ACP + NADP+ | cytosol | 1.1.1.100 | BLW39_RS03985 or BLW39_RS02655 | -
3HAD4M6: 4-methyl-3-hydroxy-hexanoyl-ACP hydro-lyase | 4-methyl-3-hydroxy-hexanoyl-ACP → 4-methyl-trans-hex-2-enoyl-ACP + H2O | cytosol | 4.2.1.59 | - | -
EAR4M6x: 4-methyl-trans-hex-2-enoyl-ACPNAD+ oxidoreductase (A-specific) | 4-methyl-trans-hex-2-enoyl-ACP + H+ + NADH → 4-methyl-hexanoyl-ACP + NAD+ | cytosol | 1.3.1.9 | - | -
3OAS4M6: 4-methyl-hexanoyl-ACPmalonyl-[acyl-carrier-protein] C-acyltransferase (decarboxylating) | 4-methyl-hexanoyl-ACP + H+ + Malonyl-[acyl-carrier protein] → 6-methyl-3-oxo-octanoyl-ACP + acyl carrier protein + CO2 | cytosol | 2.3.1.41 | BLW39_RS03980 and (BLW39_RS04140 or BLW39_RS04005) | -
3OAR6M8: 6-methyl-3-oxo-octanoyl-ACPNADP+ oxidoreductase | 6-methyl-3-oxo-octanoyl-ACP + H+ + NADPH ⇌ 6-methyl-3-hydroxy-octanoyl-ACP + NADP+ | cytosol | 1.1.1.100 | BLW39_RS03985 or BLW39_RS02655 | -
3HAD6M8: 6-methyl-3-hydroxy-octanoyl-ACP hydro-lyase | 6-methyl-3-hydroxy-octanoyl-ACP → 6-methyl-trans-oct-2-enoyl-ACP + H2O | cytosol | 4.2.1.59 | - | -
EAR6M8x: 6-methyl-trans-oct-2-enoyl-ACPNAD+ oxidoreductase (A-specific) | 6-methyl-trans-oct-2-enoyl-ACP + H+ + NADH → 6-methyl-octanoyl-ACP + NAD+ | cytosol | 1.3.1.9 | - | -
3OAS6M8: 6-methyl-octanoyl-ACPmalonyl-[acyl-carrier-protein] C-acyltransferase (decarboxylating) | 6-methyl-octanoyl-ACP + H+ + Malonyl-[acyl-carrier protein] → 8-methyl-3-oxo-decanoyl-ACP + acyl carrier protein + CO2 | cytosol | 2.3.1.41 | (BLW39_RS04140 or BLW39_RS04005) and BLW39_RS03980 | -
3OAR8M10: 8-methyl-3-oxo-decanoyl-ACPNADP+ oxidoreductase | 8-methyl-3-oxo-decanoyl-ACP + H+ + NADPH ⇌ 8-methyl-3-hydroxy-decanoyl-ACP + NADP+ | cytosol | 1.1.1.100 | BLW39_RS03985 or BLW39_RS02655 | -
3HAD8M10: 8-methyl-3-hydroxy-decanoyl-ACP hydro-lyase | 8-methyl-3-hydroxy-decanoyl-ACP → 8-methyl-trans-dec-2-enoyl-ACP + H2O | cytosol | 4.2.1.59 | - | -
EAR8M10x: 8-methyl-trans-dec-2-enoyl-ACPNAD+ oxidoreductase (A-specific) | 8-methyl-trans-dec-2-enoyl-ACP + H+ + NADH → 8-methyl-decanoyl-ACP + NAD+ | cytosol | 1.3.1.9 | - | -
3OAS8M10: 8-methyl-decanoyl-ACPmalonyl-[acyl-carrier-protein] C-acyltransferase (decarboxylating) | 8-methyl-decanoyl-ACP + H+ + Malonyl-[acyl-carrier protein] → 10-methyl-3-oxo-dodecanoyl-ACP + acyl carrier protein + CO2 | cytosol | 2.3.1.41 | (BLW39_RS04005 or BLW39_RS04140) and BLW39_RS03980 | -
3OAR10M12: 10-methyl-3-oxo-dodecanoyl-ACPNADP+ oxidoreductase | 10-methyl-3-oxo-dodecanoyl-ACP + H+ + NADPH ⇌ 10-methyl-3-hydroxy-dodecanoyl-ACP + NADP+ | cytosol | 1.1.1.100 | BLW39_RS03985 or BLW39_RS02655 | -
3HAD10M12: 10-methyl-3-hydroxy-dodecanoyl-ACP hydro-lyase | 10-methyl-3-hydroxy-dodecanoyl-ACP → 10-methyl-trans-dodec-2-enoyl-ACP + H2O | cytosol | 4.2.1.59 | - | -
EAR10M12: 10mtddec2eACP[c][e]:nad[c]P+ oxidoreductase (A-specific) | 10-methyl-trans-dodec-2-enoyl-ACP + H+ + NADPH → 10-methyl-dodecanoyl-ACP + NADP+ | cytosol | 1.3.1.10 | - | -
3OAS10M12: 10-methyl-dodecanoyl-ACPmalonyl-[acyl-carrier-protein] C-acyltransferase (decarboxylating) | 10-methyl-dodecanoyl-ACP + H+ + Malonyl-[acyl-carrier protein] → 12-methyl-3-oxo-tetra-decanoyl-ACP + acyl carrier protein + CO2 | cytosol | 2.3.1.41 | (BLW39_RS04140 or BLW39_RS04005) and BLW39_RS03980 | -
3OAR12M14: 12-methyl-3-oxo-tetra-decanoyl-ACPNADP+ oxidoreductase | 12-methyl-3-oxo-tetra-decanoyl-ACP + H+ + NADPH ⇌ 12-methyl-3-hydroxy-tetra-decanoyl-ACP + NADP+ | cytosol | 1.1.1.100 | BLW39_RS02655 or BLW39_RS03985 | -
3HAD12M14: 12-methyl-3-hydroxy-tetra-decanoyl-ACP hydro-lyase | 12-methyl-3-hydroxy-tetra-decanoyl-ACP → 12-methyl-trans-tetra-dec-2-enoyl-ACP + H2O | cytosol | 4.2.1.59 | - | -
EAR12M14x: 12-methyl-trans-tetra-dec-2-enoyl-ACPNAD+ oxidoreductase (A-specific) | 12-methyl-trans-tetra-dec-2-enoyl-ACP + H+ + NADH → 12-methyl-tetra-decanoyl-ACP + NAD+ | cytosol | 1.3.1.9 | - | -
3OAS12M14: 12-methyl-tetra-decanoyl-ACPmalonyl-[acyl-carrier-protein] C-acyltransferase (decarboxylating) | 12-methyl-tetra-decanoyl-ACP + H+ + Malonyl-[acyl-carrier protein] → 14-methyl-3-oxo-hexa-decanoyl-ACP + acyl carrier protein + CO2 | cytosol | 2.3.1.41 | (BLW39_RS04140 or BLW39_RS04005) and BLW39_RS03980 | -
3OAR14M16: 14-methyl-3-oxo-hexa-decanoyl-ACPNADP+ oxidoreductase | 14-methyl-3-oxo-hexa-decanoyl-ACP + H+ + NADPH ⇌ 14-methyl-3-hydroxy-hexa-decanoyl-ACP + NADP+ | cytosol | 1.1.1.100 | BLW39_RS02655 or BLW39_RS03985 | -
3HAD14M16: 14-methyl-3-hydroxy-hexa-decanoyl-ACP hydro-lyase | 14-methyl-3-hydroxy-hexa-decanoyl-ACP → 14-methyl-trans-hexa-dec-2-enoyl-ACP + H2O | cytosol | 4.2.1.59 | - | -
EAR14M16x: 14-methyl-trans-hexa-dec-2-enoyl-ACPNAD+ oxidoreductase (A-specific) | 14-methyl-trans-hexa-dec-2-enoyl-ACP + H+ + NADH → 14-methyl-hexa-decanoyl-ACP + NAD+ | cytosol | 1.3.1.9 | - | -
3OAS4M5: 4-methyl-pentanoyl-ACPmalonyl-[acyl-carrier-protein] C-acyltransferase (decarboxylating) | 4-methyl-pentanoyl-ACP + H+ + Malonyl-[acyl-carrier protein] → 6-methyl-3-oxo-heptanoyl-ACP + acyl carrier protein + CO2 | cytosol | 2.3.1.41 | BLW39_RS03980 and (BLW39_RS04005 or BLW39_RS04140) | -
3OAR6M7: 6-methyl-3-oxo-heptanoyl-ACPNADP+ oxidoreductase | 6-methyl-3-oxo-heptanoyl-ACP + H+ + NADPH ⇌ 6-methyl-3-hydroxy-heptanoyl-ACP + NADP+ | cytosol | 1.1.1.100 | BLW39_RS02655 or BLW39_RS03985 | -
3OAS60: 3-oxoacyl-[acyl-carrier-protein] synthase (n-C6:0) | Butyryl-ACP (n-C4:0ACP) + H+ + Malonyl-[acyl-carrier protein] → 3-Oxohexanoyl-[acyl-carrier protein] + acyl carrier protein + CO2 | cytosol | 2.3.1.41 | (BLW39_RS04140 or BLW39_RS04005) and BLW39_RS03980 | -
3OAR60: 3-oxoacyl-[acyl-carrier-protein] reductase (n-C6:0) | 3-Oxohexanoyl-[acyl-carrier protein] + H+ + NADPH ⇌ (R)-3-Hydroxyhexanoyl-[acyl-carrier protein] + NADP+ | cytosol | 1.1.1.100 | BLW39_RS03985 or BLW39_RS02655 | -
3OAS6M7: 6-methyl-heptanoyl-ACPmalonyl-[acyl-carrier-protein] C-acyltransferase (decarboxylating) | 6-methyl-heptanoyl-ACP + H+ + Malonyl-[acyl-carrier protein] → 8-methyl-3-oxo-nonanoyl-ACP + acyl carrier protein + CO2 | cytosol | 2.3.1.41 | BLW39_RS03980 and (BLW39_RS04005 or BLW39_RS04140) | -
3OAR8M9: 8-methyl-3-oxo-nonanoyl-ACPNADP+ oxidoreductase | 8-methyl-3-oxo-nonanoyl-ACP + H+ + NADPH ⇌ 8-methyl-3-hydroxy-nonanoyl-ACP + NADP+ | cytosol | 1.1.1.100 | BLW39_RS03985 or BLW39_RS02655 | -
3OAS80: 3-oxoacyl-[acyl-carrier-protein] synthase (n-C8:0) | H+ + Hexanoyl-ACP (n-C6:0ACP) + Malonyl-[acyl-carrier protein] → 3-Oxooctanoyl-[acyl-carrier protein] + acyl carrier protein + CO2 | cytosol | 2.3.1.41 | (BLW39_RS04140 or BLW39_RS04005) and BLW39_RS03980 | -
3OAR80: 3-oxoacyl-[acyl-carrier-protein] reductase (n-C8:0) | 3-Oxooctanoyl-[acyl-carrier protein] + H+ + NADPH ⇌ (R)-3-Hydroxyoctanoyl-[acyl-carrier protein] + NADP+ | cytosol | 1.1.1.100 | BLW39_RS03985 or BLW39_RS02655 | -
3OAS8M9: 8-methyl-nonanoyl-ACPmalonyl-[acyl-carrier-protein] C-acyltransferase (decarboxylating) | 8-methyl-nonanoyl-ACP + H+ + Malonyl-[acyl-carrier protein] → 10-methyl-3-oxo-undecanoyl-ACP + acyl carrier protein + CO2 | cytosol | 2.3.1.41 | BLW39_RS03980 and (BLW39_RS04005 or BLW39_RS04140) | -
3OAR10M11: 10-methyl-3-oxo-undecanoyl-ACPNADP+ oxidoreductase | 10-methyl-3-oxo-undecanoyl-ACP + H+ + NADPH ⇌ 10-methyl-3-hydroxy-undecanoyl-ACP + NADP+ | cytosol | 1.1.1.100 | BLW39_RS03985 or BLW39_RS02655 | -
KAS14: beta-ketoacyl-ACP synthase | Acetyl-ACP + H+ + Malonyl-[acyl-carrier protein] → acyl carrier protein + Acetoacetyl-ACP + CO2 | cytosol | 2.3.1.41 | (BLW39_RS04140 or BLW39_RS04005) and BLW39_RS03980 | -
3OAR40: 3-oxoacyl-[acyl-carrier-protein] reductase (n-C4:0) | Acetoacetyl-ACP + H+ + NADPH ⇌ (3R)-3-Hydroxyacyl-[acyl-carrier protein] + NADP+ | cytosol | 1.1.1.100 | BLW39_RS02655 or BLW39_RS03985 | -